Regulon: PEQU_15453 targets
Species: Phalaenopsis equestris
Database: PlantRegMap

Genes with the motif in their promoter (362):
PEQU_25743, PEQU_03381, PEQU_11672, PEQU_36285, PEQU_26559, PEQU_31490, PEQU_38880, PEQU_29045, PEQU_14330, PEQU_19365, PEQU_13847, PEQU_19727, PEQU_00507, PEQU_05472, PEQU_17816, PEQU_38469, PEQU_28832, PEQU_12845, PEQU_25760, PEQU_15191, PEQU_00067, PEQU_01718, PEQU_38780, PEQU_18336, PEQU_07069,
PEQU_14670, PEQU_08907, PEQU_35560, PEQU_37084, PEQU_30030, PEQU_41911, PEQU_13991, PEQU_11798, PEQU_03413, PEQU_31676, PEQU_10174, PEQU_31489, PEQU_11480, PEQU_06191, PEQU_01999, PEQU_18813, PEQU_11462, PEQU_36442, PEQU_17876, PEQU_16606, PEQU_32972, PEQU_14666, PEQU_02040, PEQU_04434, PEQU_13992,
PEQU_17546, PEQU_38720, PEQU_41188, PEQU_34292, PEQU_02090, PEQU_16384, PEQU_39852, PEQU_20284, PEQU_13573, PEQU_00569, PEQU_06501, PEQU_12320, PEQU_21365, PEQU_37585, PEQU_02578, PEQU_25906, PEQU_05787, PEQU_39249, PEQU_12150, PEQU_17985, PEQU_23886, PEQU_12974, PEQU_23543, PEQU_16378, PEQU_16247,
PEQU_39816, PEQU_17381, PEQU_15282, PEQU_16191, PEQU_12663, PEQU_11911, PEQU_12814, PEQU_15581, PEQU_24009, PEQU_10553, PEQU_34009, PEQU_33794, PEQU_23778, PEQU_13395, PEQU_09181, PEQU_42269, PEQU_00446, PEQU_29807, PEQU_30620, PEQU_34683, PEQU_16648, PEQU_23642, PEQU_24496, PEQU_06740, PEQU_01412,
PEQU_21757, PEQU_11242, PEQU_27185, PEQU_03642, PEQU_17247, PEQU_08885, PEQU_12878, PEQU_17638, PEQU_05645, PEQU_35324, PEQU_28864, PEQU_17577, PEQU_05393, PEQU_40333, PEQU_33568, PEQU_18930, PEQU_04378, PEQU_01692, PEQU_29282, PEQU_13968, PEQU_38244, PEQU_19359, PEQU_31088, PEQU_22714, PEQU_07170,
PEQU_05450, PEQU_06477, PEQU_18718, PEQU_13919, PEQU_13491, PEQU_36755, PEQU_08999, PEQU_31854, PEQU_04547, PEQU_04340, PEQU_18209, PEQU_03395, PEQU_17877, PEQU_01945, PEQU_05079, PEQU_16227, PEQU_30466, PEQU_05035, PEQU_40144, PEQU_33065, PEQU_21891, PEQU_42212, PEQU_12656, PEQU_08315, PEQU_38044,
PEQU_08338, PEQU_20682, PEQU_14518, PEQU_20202, PEQU_36452, PEQU_26332, PEQU_37219, PEQU_15791, PEQU_36562, PEQU_04223, PEQU_40816, PEQU_20780, PEQU_29017, PEQU_16683, PEQU_08670, PEQU_17631, PEQU_10460, PEQU_29801, PEQU_10907, PEQU_33912, PEQU_08185, PEQU_09802, PEQU_19826, PEQU_14830, PEQU_14517,
PEQU_28679, PEQU_39771, PEQU_05876, PEQU_09281, PEQU_15344, PEQU_36269, PEQU_38711, PEQU_14833, PEQU_18551, PEQU_16140, PEQU_07640, PEQU_19385, PEQU_11644, PEQU_27695, PEQU_34859, PEQU_03390, PEQU_27887, PEQU_06307, PEQU_37681, PEQU_12813, PEQU_21106, PEQU_28898, PEQU_15666, PEQU_20324, PEQU_11961,
PEQU_14011, PEQU_18407, PEQU_08084, PEQU_08826, PEQU_19677, PEQU_25119, PEQU_13937, PEQU_10413, PEQU_24364, PEQU_13016, PEQU_21491, PEQU_12485, PEQU_16346, PEQU_36754, PEQU_23071, PEQU_36893, PEQU_16833, PEQU_18338, PEQU_01794, PEQU_18013, PEQU_18089, PEQU_09562, PEQU_02980, PEQU_24601, PEQU_03118,
PEQU_36136, PEQU_19829, PEQU_37183, PEQU_21527, PEQU_08550, PEQU_27087, PEQU_09179, PEQU_34113, PEQU_18974, PEQU_31170, PEQU_06649, PEQU_24594, PEQU_19490, PEQU_09600, PEQU_14143, PEQU_29636, PEQU_40695, PEQU_07339, PEQU_10120, PEQU_24135, PEQU_17245, PEQU_16278, PEQU_17498, PEQU_31674, PEQU_20921,
PEQU_33533, PEQU_14283, PEQU_13014, PEQU_12657, PEQU_22690, PEQU_34746, PEQU_20319, PEQU_03312, PEQU_32860, PEQU_00362, PEQU_08020, PEQU_12288, PEQU_28307, PEQU_28116, PEQU_11352, PEQU_18047, PEQU_09903, PEQU_06258, PEQU_28072, PEQU_09210, PEQU_29610, PEQU_16471, PEQU_00605, PEQU_40378, PEQU_36994,
PEQU_39260, PEQU_34120, PEQU_17357, PEQU_15004, PEQU_12318, PEQU_28204, PEQU_02830, PEQU_03737, PEQU_27806, PEQU_13985, PEQU_22430, PEQU_19284, PEQU_03396, PEQU_37471, PEQU_33126, PEQU_07389, PEQU_14920, PEQU_04967, PEQU_12387, PEQU_31164, PEQU_10422, PEQU_28252, PEQU_03363, PEQU_17026, PEQU_36204,
PEQU_27878, PEQU_34812, PEQU_33071, PEQU_08135, PEQU_26174, PEQU_35422, PEQU_10915, PEQU_19306, PEQU_09045, PEQU_30616, PEQU_10403, PEQU_38274, PEQU_39512, PEQU_36934, PEQU_05539, PEQU_29857, PEQU_35771, PEQU_13823, PEQU_42073, PEQU_01840, PEQU_10723, PEQU_08026, PEQU_10859, PEQU_00151, PEQU_07396,
PEQU_18658, PEQU_28231, PEQU_18904, PEQU_36834, PEQU_18110, PEQU_17350, PEQU_02265, PEQU_11341, PEQU_28258, PEQU_11782, PEQU_03534, PEQU_02676, PEQU_10311, PEQU_34770, PEQU_30098, PEQU_01297, PEQU_13725, PEQU_05768, PEQU_25948, PEQU_06350, PEQU_10268, PEQU_36771, PEQU_04511, PEQU_34049, PEQU_03238,
PEQU_17875, PEQU_15128, PEQU_00265, PEQU_40592, PEQU_28292, PEQU_18542, PEQU_04493, PEQU_35243, PEQU_37032, PEQU_38335, PEQU_16801, PEQU_09750
